Isoprenoid biosynthesis in Syntrophobacter fumaroxidans MPOB

Genome GCF_000014965.1 (Thermodesulfobacteriota); 10 of 18 orthologous groups present.

- GlpA, Glycerol-3-phosphate dehydrogenase (COG0578; EC 1.1.5.3): SFUM_RS18065 (WP_011700295.1, 522 aa)
  a quinone + sn-glycerol 3-phosphate = dihydroxyacetone phosphate + a quinol
- GpsA, Glycerol-3-phosphate dehydrogenase (COG0240; EC 1.1.1.94): SFUM_RS13950 (WP_011699536.1, 340 aa)
  (1) sn-glycerol 3-phosphate + NAD(+) = dihydroxyacetone phosphate + NADH + H(+). (2) sn-glycerol 3-phosphate + NADP(+) = dihydroxyacetone phosphate + NADPH + H(+)
- GldA, Glycerol dehydrogenase (COG0371; EC 1.1.1.6): SFUM_RS02675 (WP_011697392.1, 374 aa)
  glycerol + NAD(+) = dihydroxyacetone + NADH + H(+)
- Dxr, 1-deoxy-D-xylulose 5-phosphate reductoisomerase (COG0743; EC 1.1.1.267): SFUM_RS09220 (WP_011698641.1, 390 aa)
  2-C-methyl-D-erythritol 4-phosphate + NADP(+) = 1-deoxy-D-xylulose 5-phosphate + NADPH + H(+)
- IspA, Geranylgeranyl pyrophosphate synthase (COG0142; EC 2.5.1.10): SFUM_RS07355 (WP_041440110.1, 297 aa), SFUM_RS08210 (WP_011698443.1, 323 aa)
  isopentenyl diphosphate + (2E)-geranyl diphosphate = (2E,6E)-farnesyl diphosphate + diphosphate
- IspD, 2-C-methyl-D-erythritol 4-phosphate cytidylyltransferase (COG1211; EC 2.7.7.60): SFUM_RS08475 (WP_011698494.1, 235 aa)
  2-C-methyl-D-erythritol 4-phosphate + CTP + H(+) = 4-CDP-2-C-methyl-D-erythritol + diphosphate
- IspE, 4-diphosphocytidyl-2-C-methyl-D-erythritol 2-phosphate synthase (COG1947; EC 2.7.1.148): SFUM_RS18880 (WP_167321379.1, 288 aa)
  4-CDP-2-C-methyl-D-erythritol + ATP = 4-CDP-2-C-methyl-D-erythritol 2-phosphate + ADP + H(+)
- IspF, 2-C-methyl-D-erythritol 2,4-cyclodiphosphate synthase (COG0245; EC 4.6.1.12): SFUM_RS08470 (WP_011698493.1, 159 aa)
  4-CDP-2-C-methyl-D-erythritol 2-phosphate = 2-C-methyl-D-erythritol 2,4-cyclic diphosphate + CMP
- IspG, 4-hydroxy-3-methylbut-2-enyl diphosphate synthase IspG/GcpE (COG0821; EC 1.17.7.1;EC 1.17.7.3): SFUM_RS10925 (WP_011698964.1, 359 aa)
  (2E)-4-hydroxy-3-methylbut-2-enyl diphosphate + 2 oxidized [2Fe-2S]-[ferredoxin] + H2O = 2-C-methyl-D-erythritol 2,4-cyclic diphosphate + 2 reduced [2Fe-2S]-[ferredoxin] + H(+); (2E)-4-hydroxy-3-methylbut-2-enyl diphosphate + oxidized [flavodoxin] + H2O + 2 H(+) = 2-C-methyl-D-erythritol 2,4-cyclic diphosphate + reduced [flavodoxin]
- IspH, 4-Hydroxy-3-methylbut-2-enyl diphosphate reductase IspH (COG0761; EC 1.17.7.4): SFUM_RS22490 (WP_011698667.1, 580 aa)
  (1) isopentenyl diphosphate + 2 oxidized [2Fe-2S]-[ferredoxin] + H2O = (2E)-4-hydroxy-3-methylbut-2-enyl diphosphate + 2 reduced [2Fe-2S]-[ferredoxin] + 2 H(+). (2) dimethylallyl diphosphate + 2 oxidized [2Fe-2S]-[ferredoxin] + H2O = (2E)-4-hydroxy-3-methylbut-2-enyl diphosphate + 2 reduced [2Fe-2S]-[ferredoxin] + 2 H(+)
Not found in this genome: DAK1 (COG2376), PksG (COG3425), HMG1 (COG1257), ERG12 (COG1577), ERG8 (COG3890), MVD1 (COG3407), Idi (COG1443), LldD (COG1304)
